Pathway: RNA polymerase - Thioalkalivibrio sp. K90mix
KEGG pathway tkm03020
Organism: Thioalkalivibrio sp. K90mix (Prokaryotes > Bacteria > other Gammaproteobacteria > Thioalkalivibrio)
The steps and any description are KEGG's general ones. This genome's genes are matched to them by orthology.
Class: Genetic Information Processing > Transcription

## Genes
  TK90_2176: DNA-directed RNA polymerase, beta subunit [K03043; EC 2.7.7.6]
  TK90_2175: DNA-directed RNA polymerase, beta' subunit [K03046; EC 2.7.7.6]
  TK90_2144: DNA-directed RNA polymerase, alpha subunit [K03040; EC 2.7.7.6]
  TK90_2002: DNA-directed RNA polymerase, omega subunit [K03060; EC 2.7.7.6]
